Pathway: C5-Branched dibasic acid metabolism - Pseudomonas soli
KEGG pathway pmos00660
Organism: Pseudomonas soli (Prokaryotes > Bacteria > other Gammaproteobacteria > Pseudomonas)
Derived from the reference map by orthology, which does not show that the pathway is active here.
Only part of this genome's gene assignments is listed here.
Class: Metabolism > Carbohydrate metabolism

Reactions:
(R)-2-Methylmalate <=> 2-Methylmaleate. (R)-2-Methylmalate <=> 2-Methylmaleate + H2O (R03896, EC 4.2.1.35). Catalysed by 3-isopropylmalate/(R)-2-methylmalate dehydratase large subunit: O165_015140; 3-isopropylmalate/(R)-2-methylmalate dehydratase small subunit: O165_015135.
2-Methylmaleate <=> D-erythro-3-Methylmalate. 2-Methylmaleate + H2O <=> D-erythro-3-Methylmalate (R03898, EC 4.2.1.35). Catalysed by 3-isopropylmalate/(R)-2-methylmalate dehydratase large subunit: O165_015140; 3-isopropylmalate/(R)-2-methylmalate dehydratase small subunit: O165_015135.
Pyruvate => (S)-2-Acetolactate. (S)-2-Acetolactate + CO2 <=> 2 Pyruvate (R00226, EC 2.2.1.6). Catalysed by acetolactate synthase I/II/III large subunit: O165_000325, O165_016585; acetolactate synthase I/III small subunit: ilvH (O165_019500).
Itaconate <=> Itaconyl-CoA. ATP + Itaconate + CoA <=> ADP + Orthophosphate + Itaconyl-CoA (R02404, EC 6.2.1.5). Catalysed by succinyl-CoA synthetase beta subunit: sucC (O165_014710).
